Nucleotide metabolism

Organism: Chlamydomonas reinhardtii
Source: Plant Reactome R-CRE-5655149; GO: nucleotide metabolic process (GO:0009117)

Inferred computationally, by protein orthology, from the curated rice pathway; names of forms and residue numbers follow that pathway's proteins.

Parent pathway: Metabolism and regulation
Child pathways:
- PRPP biosynthesis I
- Ureide biosynthesis

Members (sub-pathways included) (5): CHLRE_09g394550v5, CHLRE_12g504950v5, CHLRE_12g545101v5, CHLRE_14g614300v5, CHLRE_17g735950v5